Organism: Thalassotalea agarivorans. Proteins placed by automatic annotation (unreviewed entries).

Sub-pathway: thiamine phosphate from 4-amino-2-methyl-5-diphosphomethylpyrimidine and 4-methyl-5-(2-phosphoethyl)-thiazole
Step 1 of 1: thiamine phosphate synthase (EC 2.5.1.3). Genes: SAMN05660429_01345 (A0A1I0CWM5)
  2-[(2R,5Z)-2-carboxy-4-methylthiazol-5(2H)-ylidene]ethyl phosphate + 4-amino-2-methyl-5-(diphosphooxymethyl)pyrimidine + 2 H(+) = thiamine phosphate + CO2 + diphosphate [RHEA:47844]
  4-methyl-5-(2-phosphooxyethyl)-thiazole + 4-amino-2-methyl-5-(diphosphooxymethyl)pyrimidine + H(+) = thiamine phosphate + diphosphate [RHEA:22328]
  2-(2-carboxy-4-methylthiazol-5-yl)ethyl phosphate + 4-amino-2-methyl-5-(diphosphooxymethyl)pyrimidine + 2 H(+) = thiamine phosphate + CO2 + diphosphate [RHEA:47848]

Sub-pathway: thiamine diphosphate from thiamine phosphate
Step 1 of 1: thiamine-phosphate kinase (EC 2.7.4.16). Genes: thiL (SAMN05660429_00227, A0A1H9YHS0)
  thiamine phosphate + ATP = thiamine diphosphate + ADP [RHEA:15913]

Not placed at a step:
Member: tRNA uracil 4-sulfurtransferase (EC 2.8.1.4). Genes: thiI (SAMN05660429_00759, A0A1I0AMD8)
  [ThiI sulfur-carrier protein]-S-sulfanyl-L-cysteine + a uridine in tRNA + 2 reduced [2Fe-2S]-[ferredoxin] + ATP + H(+) = [ThiI sulfur-carrier protein]-L-cysteine + a 4-thiouridine in tRNA + 2 oxidized [2Fe-2S]-[ferredoxin] + AMP + diphosphate [RHEA:24176]
  [ThiS sulfur-carrier protein]-C-terminal Gly-Gly-AMP + S-sulfanyl-L-cysteinyl-[cysteine desulfurase] + AH2 = [ThiS sulfur-carrier protein]-C-terminal-Gly-aminoethanethioate + L-cysteinyl-[cysteine desulfurase] + A + AMP + 2 H(+) [RHEA:43340]
Member: phosphomethylpyrimidine synthase (EC 4.1.99.17). Genes: thiC (SAMN05660429_01341, A0A1I0CUV4)
  5-amino-1-(5-phospho-beta-D-ribosyl)imidazole + S-adenosyl-L-methionine = 4-amino-2-methyl-5-(phosphooxymethyl)pyrimidine + CO + 5'-deoxyadenosine + formate + L-methionine + 3 H(+) [RHEA:24840]
Member: thiazole synthase (EC 2.8.1.10). Genes: thiG (SAMN05660429_01344, A0A1I0CW85)
  [ThiS sulfur-carrier protein]-C-terminal-Gly-aminoethanethioate + 2-iminoacetate + 1-deoxy-D-xylulose 5-phosphate = [ThiS sulfur-carrier protein]-C-terminal Gly-Gly + 2-[(2R,5Z)-2-carboxy-4-methylthiazol-5(2H)-ylidene]ethyl phosphate + 2 H2O + H(+) [RHEA:26297]
Other members. Genes: SAMN05660429_01342 (A0A1I0CW35)

Pathway: thiamine diphosphate biosynthesis (cofactor biosynthesis) in Thalassotalea agarivorans.
